Organism: Sorghum bicolor
Source: MapMan bin assignment (PLAZA 5.0)

Genes assigned to this bin (1):
- LOC8082541 (mediator of RNA polymerase II transcription subunit 7b)

MapMan bin: RNA biosynthesis > RNA polymerase II-dependent transcription > transcription co-activation > MEDIATOR complex > middle module > component MED7
Identifier: 15.3.4.4.2.2
Parent bin: RNA biosynthesis > RNA polymerase II-dependent transcription > transcription co-activation > MEDIATOR complex > middle module
